A KEGG organism pathway
Organism: Fontisphaera persica (Prokaryotes > Bacteria > Verrucomicrobiota > Fontisphaera)
The steps and any description are KEGG's general ones. This genome's genes are matched to them by orthology.

Reaction sequence 1 (genes listed for only part of it)
(1) 3-Phospho-D-glycerate => 3-Phosphonooxypyruvate. 3-Phospho-D-glycerate + NAD+ <=> 3-Phosphonooxypyruvate + NADH + H+ (R01513, EC 1.1.1.95). Catalysed by D-3-phosphoglycerate dehydrogenase / 2-oxoglutarate reductase: serA (NXS98_12065).
(2) 3-Phosphonooxypyruvate => O-Phospho-L-serine. Reaction R04173. No gene is listed for this step.
(3) O-Phospho-L-serine => L-Serine. O-Phospho-L-serine + H2O <=> L-Serine + Orthophosphate (R00582, EC 3.1.3.3). Catalysed by phosphoserine / homoserine phosphotransferase: thrH (NXS98_06845).

Reaction sequence 2 (genes listed for only part of it)
(1) D-Ribulose 5-phosphate + Formaldehyde => D-arabino-Hex-3-ulose 6-phosphate. Reaction R05338. No gene is listed for this step.
(2) D-arabino-Hex-3-ulose 6-phosphate => D-Fructose 6-phosphate. Reaction R05339. No gene is listed for this step.
(3) D-Fructose 6-phosphate => D-Fructose 1,6-bisphosphate. ATP + D-Fructose 6-phosphate <=> ADP + D-Fructose 1,6-bisphosphate (R00756, EC 2.7.1.11). Catalysed by ATP-dependent phosphofructokinase / diphosphate-dependent phosphofructokinase: NXS98_04730, NXS98_11245, NXS98_14550.
(4) D-Fructose 1,6-bisphosphate <=> D-Glyceraldehyde 3-phosphate. D-Fructose 1,6-bisphosphate <=> Glycerone phosphate + D-Glyceraldehyde 3-phosphate (R01068, EC 4.1.2.13). Catalysed by fructose-bisphosphate aldolase, class II: NXS98_14490; fructose-bisphosphate aldolase, class I: NXS98_16910.

Further reactions
- Glycine => L-Serine. 5,10-Methylenetetrahydrofolate + Glycine + H2O <=> Tetrahydrofolate + L-Serine (R00945, EC 2.1.2.1). Catalysed by glycine hydroxymethyltransferase: rpiB (NXS98_06980).
- Hydroxypyruvate => D-Glycerate. D-Glycerate + NAD+ <=> Hydroxypyruvate + NADH + H+ (R01388, EC 1.1.1.29). Catalysed by glycerate dehydrogenase: NXS98_01565.
- 2-Phospho-D-glycerate <=> Phosphoenolpyruvate. 2-Phospho-D-glycerate <=> Phosphoenolpyruvate + H2O (R00658, EC 4.2.1.11). Catalysed by enolase 1/2/3: eno (NXS98_11055).
- Oxaloacetate => (S)-Malate. (S)-Malate + NAD+ <=> Oxaloacetate + NADH + H+ (R00342, EC 1.1.1.37). Catalysed by malate dehydrogenase: NXS98_16020.
- Coenzyme M 7-mercaptoheptanoylthreonine-phosphate heterodisulfide => Coenzyme B + Coenzyme M. Coenzyme B + Coenzyme M + 2 Oxidized ferredoxin <=> Coenzyme M 7-mercaptoheptanoylthreonine-phosphate heterodisulfide + 2 Reduced ferredoxin + 2 H+ (R11931, EC 1.8.7.3). Catalysed by heterodisulfide reductase subunit A2: NXS98_02665, NXS98_03715; heterodisulfide reductase subunit B2: NXS98_02660; heterodisulfide reductase subunit C2: NXS98_02655.
- Coenzyme M 7-mercaptoheptanoylthreonine-phosphate heterodisulfide => Coenzyme B + Coenzyme M. Coenzyme B + Coenzyme M + 2 Coenzyme F420 + 2 Reduced ferredoxin + 2 H+ <=> Coenzyme M 7-mercaptoheptanoylthreonine-phosphate heterodisulfide + 2 Reduced coenzyme F420 + 2 Oxidized ferredoxin (R11928, EC 1.8.98.4). Catalysed by heterodisulfide reductase subunit A2: NXS98_02665, NXS98_03715; heterodisulfide reductase subunit B2: NXS98_02660; heterodisulfide reductase subunit C2: NXS98_02655.
- Coenzyme M 7-mercaptoheptanoylthreonine-phosphate heterodisulfide => Coenzyme B + Coenzyme M. Coenzyme B + Coenzyme M + 2 Reduced ferredoxin + 2 H+ <=> Coenzyme M 7-mercaptoheptanoylthreonine-phosphate heterodisulfide + 2 Oxidized ferredoxin + 2 Hydrogen (R11943, EC 1.8.98.5). Catalysed by heterodisulfide reductase subunit A2: NXS98_02665, NXS98_03715; heterodisulfide reductase subunit B2: NXS98_02660; heterodisulfide reductase subunit C2: NXS98_02655; F420-non-reducing hydrogenase iron-sulfur subunit: NXS98_02670, NXS98_03720; F420-non-reducing hydrogenase small subunit: NXS98_02675.
- Coenzyme M 7-mercaptoheptanoylthreonine-phosphate heterodisulfide => Coenzyme B + Coenzyme M. Coenzyme B + Coenzyme M + 2 Reduced ferredoxin + 2 CO2 + 2 H+ <=> Coenzyme M 7-mercaptoheptanoylthreonine-phosphate heterodisulfide + 2 Oxidized ferredoxin + 2 Formate (R11944, EC 1.8.98.6). Catalysed by heterodisulfide reductase subunit A2: NXS98_02665, NXS98_03715; heterodisulfide reductase subunit B2: NXS98_02660; heterodisulfide reductase subunit C2: NXS98_02655; F420-non-reducing hydrogenase iron-sulfur subunit: NXS98_02670, NXS98_03720; formate dehydrogenase (coenzyme F420) alpha subunit: NXS98_05995.
- Acetate <=> Acetyl phosphate. ATP + Acetate <=> ADP + Acetyl phosphate (R00315, EC 2.7.2.1). Catalysed by acetate kinase: NXS98_00590.
- Acetyl phosphate <=> Acetyl-CoA. Acetyl-CoA + Orthophosphate <=> CoA + Acetyl phosphate (R00230, EC 2.3.1.8). Catalysed by phosphate acetyltransferase: NXS98_08330.
- Acetate <=> Acetyl-CoA. ATP + Acetate + CoA <=> AMP + Diphosphate + Acetyl-CoA (R00235, EC 6.2.1.1). Catalysed by acetyl-CoA synthetase: acs (NXS98_05880), NXS98_11855.
- (2R)-O-Phospho-3-sulfolactate => (2R)-3-Sulfolactate. (2R)-O-Phospho-3-sulfolactate + H2O <=> (2R)-3-Sulfolactate + Orthophosphate (R05789, EC 3.1.3.71). Catalysed by 2-phosphosulfolactate phosphatase: NXS98_02835.
- (2R)-3-Sulfolactate => 3-Sulfopyruvate. (2R)-3-Sulfolactate + NAD+ <=> 3-Sulfopyruvate + NADH + H+ (R07136, EC 1.1.1.37). Catalysed by malate dehydrogenase: NXS98_16020.
- L-Serine => 5,10-Methylenetetrahydromethanopterin. L-Serine + 5,6,7,8-Tetrahydromethanopterin <=> 5,10-Methylenetetrahydromethanopterin + Glycine + H2O (R09099, EC 2.1.2.1). Catalysed by glycine hydroxymethyltransferase: rpiB.
- 2-Phospho-D-glycerate <=> 3-Phospho-D-glycerate (R01518, EC 5.4.2.12). Catalysed by 2,3-bisphosphoglycerate-independent phosphoglycerate mutase: NXS98_01935.
- Formate => CO2. Formate + Coenzyme F420 <=> CO2 + Reduced coenzyme F420 (R10797, EC 1.17.98.3). Catalysed by formate dehydrogenase (coenzyme F420) alpha subunit: NXS98_05995.

The pathway described above: Methane metabolism - Fontisphaera persica
KEGG pathway fpes00680
Class: Metabolism > Energy metabolism
